ABC transporters - Bacteroides xylanisolvens
KEGG pathway bxy02010
Organism: Bacteroides xylanisolvens (Prokaryotes > Bacteria > Bacteroidota > Bacteroides)
The steps and any description are KEGG's general ones. This genome's genes are matched to them by orthology.
Class: Environmental Information Processing > Membrane transport

The ATP-binding cassette (ABC) transporters form one of the largest known protein families, and are widespread in bacteria, archaea, and eukaryotes. They couple ATP hydrolysis to active transport of a wide variety of substrates such as ions, sugars, lipids, sterols, peptides, proteins, and drugs. The structure of a prokaryotic ABC transporter usually consists of three components; typically two integral membrane proteins each having six transmembrane segments, two peripheral proteins that bind and hydrolyze ATP, and a periplasmic (or lipoprotein) substrate-binding protein. Many of the genes for the three components form operons as in fact observed in many bacterial and archaeal genomes. On the other hand, in a typical eukaryotic ABC transporter, the membrane spanning protein and the ATP-binding protein are fused, forming a multi-domain protein with the membrane-spanning domain (MSD) and the nucleotide-binding domain (NBD).

Interactions and regulation (reference wiring, genes placed by orthology)
  Key: -> activation, -| inhibition, => induced expression, =| repressed expression, --- binding, -+- dissociation, ..> indirect effect, -/- lost interaction, ... state change.
  Orthophosphate is linked to the complex of BXY_42890 [pstB] + BXY_42910 [pstC] + BXY_39050 [pstS]/BXY_42920 [pstS] (relation type not given)
  Spermidine/Putrescine is linked to the complex of BXY_00210 [potA] + BXY_00230 [potC] + BXY_00240 [potD] (relation type not given)
  Lipoprotein is linked to the complex of BXY_29580 [lolD] + BXY_44840 [lolC_E_F] (relation type not given)
  Lipopolysaccharide is linked to the complex of BXY_47270 [lptB] + BXY_05420 [lptG] + BXY_09770 [lptF] (relation type not given)
  Betaine/Choline/L-Proline is linked to the complex of BXY_14250 [proV] + BXY_14240 [proW] + BXY_14230 [proX] (relation type not given)
  Phospholipid is linked to the complex of BXY_47290 [mlaF] + BXY_47280 [mlaE] + BXY_11410 [mlaD] (relation type not given)
  Zinc cation is linked to the complex of BXY_23760 [znuC] + BXY_10910 [znuB] + BXY_23770 [znuA] (relation type not given)

Genes
  BXY_14250: glycine betaine/L-proline transport ATP binding subunit [K02000; EC 7.6.2.9]
  BXY_14240: ABC-type proline/glycine betaine transport system, permease component [K02001]
  BXY_14230: ABC-type proline/glycine betaine transport systems, periplasmic components [K02002]
  BXY_42890: phosphate ABC transporter ATP-binding protein, PhoT family (TC 3.A.1.7.1) [K02036; EC 7.3.2.1]
  BXY_42910: phosphate ABC transporter membrane protein 1, PhoT family (TC 3.A.1.7.1) [K02037]
  BXY_39050: phosphate ABC transporter, phosphate-binding protein [K02040]
  BXY_42920: phosphate ABC transporter substrate-binding protein, PhoT family (TC 3.A.1.7.1) [K02040]
  BXY_47290: ABC-type transport system involved in resistance to organic solvents, ATPase component [K02065]
  BXY_47280: ABC-type transport system involved in resistance to organic solvents, permease component [K02066]
  BXY_11410: ABC-type transport system involved in resistance to organic solvents, periplasmic component [K02067]
  BXY_47270: ABC-type (unclassified) transport system, ATPase component [K06861; EC 7.5.2.5]
  BXY_09770: Predicted permeases [K07091]
  BXY_44840: ABC-type transport system, involved in lipoprotein release, permease component [K09808]
  BXY_29580: ABC-type antimicrobial peptide transport system, ATPase component [K09810; EC 7.6.2.-]
  BXY_23490: cell division protein FtsX [K09811]
  BXY_43500: Predicted ATPase involved in cell division [K09812]
  BXY_23770: ABC-type metal ion transport system, periplasmic component/surface adhesin [K09815]
  BXY_10910: ABC-type Mn2+/Zn2+ transport systems, permease components [K09816]
  BXY_23760: ABC-type Mn/Zn transport systems, ATPase component [K09817; EC 7.2.2.20]
  BXY_00240: Spermidine/putrescine-binding periplasmic protein [K11069]
  BXY_00230: ABC-type spermidine/putrescine transport system, permease component II [K11070]
  BXY_00210: spermidine/putrescine ABC transporter ATP-binding subunit [K11072; EC 7.6.2.11]
  BXY_26920: ABC-type multidrug transport system, ATPase and permease components [K11085; EC 7.5.2.6]
  BXY_05420: Predicted permeases [K11720]
